MapMan bin: Chromatin organisation > post-translational histone modification > histone lysine methylation > COMPASS histone trimethylation complex > component ASH2
Species: Elaeis guineensis
Database: MapMan bin assignment (PLAZA 5.0)
Identifier: 12.3.3.1.1
Parent bin: Chromatin organisation > post-translational histone modification > histone lysine methylation > COMPASS histone trimethylation complex

Genes assigned to this bin (6):
- p5.00_sc00009_p0233
- p5.00_sc01094_p0001
- p5.00_sc00127_p0002
- p5.00_sc00414_p0005
- p5.00_sc00086_p0038
- p5.00_sc00021_p0016
